Pathway: Inositol phosphate metabolism - Corynebacterium canis
KEGG pathway ccaw00562
Organism: Corynebacterium canis (Prokaryotes > Bacteria > Actinomycetota > Corynebacterium)
Derived from the reference map by orthology, which does not show that the pathway is active here.
Class: Metabolism > Carbohydrate metabolism

Reactions:
1D-myo-Inositol 3-phosphate => myo-Inositol. 1D-myo-Inositol 3-phosphate + H2O <=> myo-Inositol + Orthophosphate (R01187, EC 3.1.3.25). Catalysed by myo-inositol-1(or 4)-monophosphatase: suhB2 (CCANI_08230), impA (CCANI_09320).
Inositol 1-phosphate => myo-Inositol. Inositol 1-phosphate + H2O <=> myo-Inositol + Orthophosphate (R01185, EC 3.1.3.25). Catalysed by myo-inositol-1(or 4)-monophosphatase: suhB2, impA.
3-Oxopropanoate => Acetyl-CoA. 3-Oxopropanoate + CoA + NAD+ <=> Acetyl-CoA + CO2 + NADH + H+ (R00705, EC 1.2.1.18, 1.2.1.27). Catalysed by malonate-semialdehyde dehydrogenase (acetylating) / methylmalonate-semialdehyde dehydrogenase: mmsA (CCANI_05375).
3-Oxopropanoate => Acetyl-CoA. 3-Oxopropanoate + CoA + NADP+ <=> Acetyl-CoA + CO2 + NADPH + H+ (R00706, EC 1.2.1.18). Catalysed by malonate-semialdehyde dehydrogenase (acetylating) / methylmalonate-semialdehyde dehydrogenase: mmsA.
Glycerone phosphate => D-Glyceraldehyde 3-phosphate. D-Glyceraldehyde 3-phosphate <=> Glycerone phosphate (R01015, EC 5.3.1.1). Catalysed by triosephosphate isomerase (TIM): tpiA (CCANI_07590).
myo-Inositol 4-phosphate => myo-Inositol. myo-Inositol 4-phosphate + H2O <=> myo-Inositol + Orthophosphate (R01186, EC 3.1.3.25). Catalysed by myo-inositol-1(or 4)-monophosphatase: suhB2, impA.
